MapMan bin: Cell cycle organisation > germline development > embryogenesis > regulatory factor (GEX3)
Species: Musa acuminata
Database: MapMan bin assignment (PLAZA 5.0)
Identifier: 13.7.4.2
Parent bin: Cell cycle organisation > germline development > embryogenesis

Genes assigned to this bin (1):
- Ma03_g30200
